Organism: Rufibacter tibetensis 1351, genome GCF_001310085.1 (Bacteroidota); 1 of 4 orthologous groups of one pathway present.

- TamB, Autotransporter translocation and assembly protein TamB (COG2911): DC20_RS05380 (WP_062542889.1, 1664 aa), DC20_RS16835 (WP_245652359.1, 1522 aa)
Not found in this genome: FhaC (COG2831), Hia (COG5295), EstA (COG5571)

Pathway or system: Type V secretion system.
